A KEGG organism pathway
Organism: Perca flavescens (yellow perch) (Eukaryotes > Animals > Fishes > other Teleostei)
Genes are placed on KEGG's reference pathway by orthology. The organism may not use every step.

[Interactions and regulation (reference wiring, genes placed by orthology)]
* dchs2/dchs1b/114551763 [DCHS1_2] indirectly activates the complex of wwc1 + nf2a/nf2b + frmd6/114548440 [FRMD1]/zgc:172136.
* rassf1 activates stk3.
* stk3 activates lats2/lats1 and 114571313 [MOB1] by phosphorylation.
* lats2/lats1 inhibits yap1/114567108 [YAP1] by phosphorylation.
* rassf6 inhibits stk3.
* fat4/114562389 [FAT4] indirectly activates the complex of wwc1 + nf2a/nf2b + frmd6/114548440 [FRMD1]/zgc:172136.
* csnk1e/114569850 [CSNK1E] indirectly activates the complex of wwc1 + nf2a/nf2b + frmd6/114548440 [FRMD1]/zgc:172136.
* wwc1 indirectly activates the complex of sav1 + stk3.
* rassf2b/rassf4a inhibits stk3.
* ajuba/limd1a/wtip inhibits sav1 and lats2/lats1.
* yap1/114567108 [YAP1] binds tead3b/tead4.
* dchs2/dchs1b/114551763 [DCHS1_2] indirectly activates the complex of wwc1 + nf2a/nf2b.
* fat4/114562389 [FAT4] indirectly activates the complex of wwc1 + nf2a/nf2b.
* csnk1e/114569850 [CSNK1E] indirectly activates the complex of wwc1 + nf2a/nf2b.
* wwc1 indirectly activates the complex of sav1 + stk3.
* lats2/lats1 inhibits yap1/114567108 [YAP1].
* pak1 indirectly activates tead3b/tead4.

[Genes]
* pak1 (114552600): LOW QUALITY PROTEIN: serine/threonine-protein kinase PAK 1 [K04409; EC 2.7.11.1]
* stk3 (114567693): serine/threonine-protein kinase 3 [K04412]
* 114571313: MOB kinase activator 1B isoform X1 [K06685]
* lats2 (114563964): serine/threonine-protein kinase LATS2 [K08791; EC 2.7.11.1]
* lats1 (114573248): serine/threonine-protein kinase LATS1 [K08791; EC 2.7.11.1]
* csnk1e (114547958): casein kinase I-like [K08960; EC 2.7.11.1]
* 114569850: casein kinase I [K08960; EC 2.7.11.1]
* tead3b (114553968): transcriptional enhancer factor TEF-5-like [K09448]
* tead4 (114560334): transcriptional enhancer factor TEF-3-like [K09448]
* rassf1 (114553670): Ras association domain-containing protein 1 [K09850]
* rassf1 (114554070): Ras association domain-containing protein 1 [K09850]
* rassf2b (114556124): Ras association domain-containing protein 2/4 [K09851]
* rassf4a (114571690): Ras association domain-containing protein 2/4 [K09851]
* rassf6 (114571078): Ras association domain-containing protein 6 [K09854]
* 114551763: protocadherin-16-like [K16507]
* dchs2 (114565111): protocadherin-23 isoform X1 [K16507]
* dchs1b (114566418): protocadherin-16-like [K16507]
* fat4 (114562357): LOW QUALITY PROTEIN: protocadherin Fat 4 [K16669]
* 114562389: cadherin-related tumor suppressor-like [K16669]
* ajuba (114545944): LIM domain-containing protein [K16682]
* limd1a (114557189): LIM domain-containing protein [K16682]
* wtip (114560019): LIM domain-containing protein [K16682]
* nf2a (114555171): merlin [K16684]
* nf2b (114566559): merlin [K16684]
* wwc1 (114567155): protein KIBRA [K16685]
* sav1 (114546506): scaffold protein salvador [K16686]
* yap1 (114553181): transcriptional coactivator YAP1 [K16687]
* 114567108: transcriptional coactivator YAP1 [K16687]
* 114548440: FERM domain-containing protein 1 [K16821]
* zgc:172136 (114571974): FERM domain-containing protein 1 [K16821]
* frmd6 (114547363): FERM domain-containing protein 6 [K16822]

This pathway is Hippo signaling pathway - multiple species - Perca flavescens (yellow perch).
KEGG pathway pflv04392
Class: Environmental Information Processing > Signal transduction
